Gut microbiome atlas model msp_0304: genome-scale metabolic model of unclassified Bacteroidales [Alistipes] sp. CAG:514 (metagenomic species pangenome msp_0304)
An automatically built model of a metagenomic species pangenome from the Human Gut Microbiome Atlas. It has no gene rules.

The model has 1569 reactions, 1575 metabolites and 0 genes. Metabolites by compartment: cytosol 1427, boundary 147, extracellularC 1.
The model file names no subsystems; reactions are grouped by the subsystem or pathway that their identifiers have in BiGG, VMH, KEGG or MetaCyc, so a group may be only a fragment of its pathway.

Subsystems (reactions, genes):
- Reactions with no subsystem: 447, 0
- Transport: 159, 0
- Exchange and demand reactions: 139, 0
- Purine metabolism: 57, 0
- Fatty acid biosynthesis: 48, 0
- Pyrimidine metabolism: 44, 0
- Porphyrin and chlorophyll metabolism: 24, 0
- Cysteine and methionine metabolism: 21, 0
- Glycine, serine and threonine metabolism: 21, 0
- Arginine and proline metabolism: 18, 0
- Aminoacyl-tRNA biosynthesis: 18, 0
- Starch and sucrose metabolism: 17, 0
- Glycolysis / Gluconeogenesis: 17, 0
- Alanine, aspartate and glutamate metabolism: 17, 0
- Galactose metabolism: 17, 0
- Amino sugar and nucleotide sugar metabolism: 16, 0
- Pentose and glucuronate interconversions: 16, 0
- Terpenoid backbone biosynthesis: 16, 0
- Lysine biosynthesis: 15, 0
- Ubiquinone and other terpenoid-quinone biosynthesis: 15, 0
- Glycerophospholipid metabolism: 15, 0
- One carbon pool by folate: 15, 0
- Pentose phosphate pathway: 15, 0
- Valine, leucine and isoleucine degradation: 15, 0
- Nicotinate and nicotinamide metabolism: 14, 0
- Folate biosynthesis: 14, 0
- Phenylalanine, tyrosine and tryptophan biosynthesis: 14, 0
- Histidine metabolism: 14, 0
- Fructose and mannose metabolism: 12, 0
- Drug metabolism - other enzymes: 11, 0
- Thiamine metabolism: 10, 0
- Pantothenate and CoA biosynthesis: 9, 0
- Citrate cycle (TCA cycle): 9, 0
- Glyoxylate and dicarboxylate metabolism: 9, 0
- Glycerolipid metabolism: 9, 0
- Butanoate metabolism: 9, 0
- Lipopolysaccharide biosynthesis: 9, 0
- Pyruvate metabolism: 8, 0
- Valine, leucine and isoleucine biosynthesis: 8, 0
- Peptidoglycan biosynthesis: 8, 0
- Phenylalanine metabolism: 7, 0
- Streptomycin biosynthesis: 7, 0
- Fatty acid elongation: 7, 0
- Benzoate degradation: 6, 0
- Nitrogen metabolism: 6, 0
- Riboflavin metabolism: 6, 0
- Vitamin B6 metabolism: 6, 0
- Propanoate metabolism: 6, 0
- Sphingolipid metabolism: 6, 0
- Chloroalkane and chloroalkene degradation: 6, 0
- Glutathione metabolism: 5, 0
- Tryptophan metabolism: 5, 0
- Methane metabolism: 4, 0
- Aminobenzoate degradation: 4, 0
- Inositol phosphate metabolism: 4, 0
- Primary bile acid biosynthesis: 4, 0
- D-Glutamine and D-glutamate metabolism: 3, 0
- beta-Alanine metabolism: 3, 0
- Lysine degradation: 3, 0
- Phosphonate and phosphinate metabolism: 3, 0
- Fatty Acid Degradation: 3, 0
- Tyrosine metabolism: 3, 0
- Limonene and pinene degradation: 3, 0
- alpha-Linolenic acid metabolism: 3, 0
- Nitrotoluene degradation: 3, 0
- Geraniol degradation: 3, 0
- Taurine and hypotaurine metabolism: 2, 0
- D-Alanine metabolism: 2, 0
- Sulfur metabolism: 2, 0
- Carbon fixation in photosynthetic organisms: 2, 0
- Biotin metabolism: 2, 0
- L-idonate degradation: 2, 0
- Cyanoamino acid metabolism: 2, 0
- Ascorbate and aldarate metabolism: 2, 0
- Steroid biosynthesis: 2, 0
- Ether lipid metabolism: 2, 0
- Selenocompound metabolism: 2, 0
- Phenylpropanoid biosynthesis: 2, 0
- Atrazine degradation: 2, 0
- Butirosin and neomycin biosynthesis: 2, 0
- Naphthalene degradation: 2, 0
- tetrahydropteridine recycling: 2, 0
- Lipoic acid metabolism: 2, 0
- superpathway of fatty acid biosynthesis II (plant): 2, 0
- Retinol metabolism: 2, 0
- (aminomethyl)phosphonate degradation: 1, 0
- Tropane, piperidine and pyridine alkaloid biosynthesis: 1, 0
- pyruvate fermentation to acetate and lactate I: 1, 0
- superoxide radicals degradation: 1, 0
- glucose and glucose-1-phosphate degradation: 1, 0
- Carbon fixation pathways in prokaryotes: 1, 0
- superpathway of chorismate metabolism: 1, 0
- sorbitol biosynthesis II: 1, 0
- choline-O-sulfate degradation: 1, 0
- Toluene degradation: 1, 0
- Synthesis and degradation of ketone bodies: 1, 0
- succinoglycan biosynthesis: 1, 0
- D-arabinose degradation II: 1, 0
- sedoheptulose bisphosphate bypass: 1, 0
- homospermidine biosynthesis: 1, 0
- L-lysine biosynthesis I: 1, 0
- glycocholate metabolism (bacteria): 1, 0
- superpathway of seleno-compound metabolism: 1, 0
- Steroid hormone biosynthesis: 1, 0
- D-Arginine and D-ornithine metabolism: 1, 0
- lactose degradation II: 1, 0
- poly(ribitol phosphate) wall teichoic acid biosynthesis I (B. subtilis): 1, 0
- unsaturated, even numbered fatty acid beta-oxidation: 1, 0
- Biosynthesis of ansamycins: 1, 0
- Metabolism of xenobiotics by cytochrome P450: 1, 0
- colanic acid building blocks biosynthesis: 1, 0
- long-chain fatty acid activation: 1, 0
- hydrogen oxidation II (aerobic, NAD): 1, 0
- N-Glycan biosynthesis: 1, 0
- Glycosphingolipid biosynthesis - ganglio series: 1, 0
- hydrogen oxidation III (anaerobic, NADP): 1, 0
- hypusine biosynthesis: 1, 0
- UREA CYCLE: 1, 0
- Biosynthesis of unsaturated fatty acids: 1, 0
- superpathway of cytosolic glycolysis (plants), pyruvate dehydrogenase and TCA cycle: 1, 0
- palmitate biosynthesis I (animals and fungi): 1, 0
- superpathway of phospholipid biosynthesis I (bacteria): 1, 0
- Flavone and flavonol biosynthesis: 1, 0
- 1,5-anhydrofructose degradation: 1, 0
- sulfide oxidation III (persulfide dioxygenase): 1, 0
- ketogluconate metabolism: 1, 0
- ATP biosynthesis: 1, 0
- L-leucine degradation I: 1, 0

Biomass reaction Biomass_Bacteria: 54.613 H2O + 59.98 ATP + 0.001787 NAD + 4.5e-05 NADH + 0.000335 NADPH + 0.000112 NADP + 0.000168 CoA + 0.01128 NH3 + 0.000223 FAD + 0.000223 Pyridoxal phosphate + 0.000223 S-Adenosyl-L-methionine + 0.000279 Acetyl-CoA + 0.2557 L-Glutamate + 0.000223 Heme + 0.003008 Mn2+ + 0.5953 Glycine + 0.003008 Zn2+ + 0.4991 L-Alanine + 0.2091 GTP + 0.3334 L-Lysine + 0.2342 L-Aspartate + 0.000223 GSH + 0.00376 Sulfate + 0.2874 L-Arginine + 0.1298 CTP + 0.2557 L-Glutamine + 0.2097 L-Serine + 0.000223 TPP + 0.003008 Cu2+ + 0.1493 L-Methionine + 0.1401 UTP + 0.004512 Ca2+ + 0.05523 L-Tryptophan + 0.18 L-Phenylalanine + 0.134 L-Tyrosine + 3.1e-05 Malonyl-CoA + 9.8e-05 Succinyl-CoA + 0.08899 L-Cysteine + 0.000223 Tetrahydrofolate + 0.004512 Cl- + 0.4378 L-Leucine + 0.02481 dATP + 0.03327 Putrescine + 0.0921 L-Histidine + 0.000223 5-10-Methylenetetrahydrofolate + 0.2148 L-Proline + 0.2342 L-Asparagine + 0.003008 Co2+ + 0.4119 L-Valine + 0.2465 L-Threonine + 0.000223 10-Formyltetrahydrofolate + 0.000223 Chorismate + 0.000223 Riboflavin + 0.02561 dGTP + 0.007519 Mg + 0.006744 Spermidine + 0.2823 L-Isoleucine + 0.000223 5-Methyltetrahydrofolate + 0.02561 dCTP + 0.02481 TTP + 0.000223 Siroheme + 5.5e-05 Bactoprenyl diphosphate + 0.006767 Fe2+ + 0.006767 fe3 + 0.001345 two linked disacharide tripeptide murein units (uncrosslinked, middle of chain) + 0.000605 two disacharide linked murein units, tripeptide crosslinked tetrapeptide (A2pm->D-ala) (middle of chain) + 0.005381 two linked disacharide tetrapeptide murein units (uncrosslinked, middle of chain) + 0.005448 two disacharide linked murein units, tetrapeptide corsslinked tetrapeptide (A2pm->D-ala) (middle of chain) + 0.000673 three disacharide linked murein units (tetrapeptide crosslinked tetrapeptide (A2pm->D-ala) & tetrapeptide corsslinked tetrapeptide (A2pm->D-ala)) (middle of chain) => 59.81 ADP + 58.8062 Phosphate + 0.7498 PPi + 59.81 H+ + Biomass